MapMan bin: Protein homeostasis > ubiquitin-proteasome system > ubiquitin-fold protein conjugation > Cullin-based ubiquitylation complexes > CUL4-DDB1 E3 ubiquitin ligase complexes > substrate adaptor activities > COP1-SPA substrate adaptor subcomplex
Species: Avicennia marina
Database: MapMan bin assignment (PLAZA 5.0)
Identifier: 19.2.2.8.3.4.4
Parent bin: Protein homeostasis > ubiquitin-proteasome system > ubiquitin-fold protein conjugation > Cullin-based ubiquitylation complexes > CUL4-DDB1 E3 ubiquitin ligase complexes > substrate adaptor activities
Child terms with annotated genes: Protein homeostasis > ubiquitin-proteasome system > ubiquitin-fold protein conjugation > Cullin-based ubiquitylation complexes > CUL4-DDB1 E3 ubiquitin ligase complexes > substrate adaptor activities > COP1-SPA substrate adaptor subcomplex > component COP1 (3); Protein homeostasis > ubiquitin-proteasome system > ubiquitin-fold protein conjugation > Cullin-based ubiquitylation complexes > CUL4-DDB1 E3 ubiquitin ligase complexes > substrate adaptor activities > COP1-SPA substrate adaptor subcomplex > regulator component SPA (4)

Protein homeostasis > ubiquitin-proteasome system > ubiquitin-fold protein conjugation > Cullin-based ubiquitylation complexes > CUL4-DDB1 E3 ubiquitin ligase complexes > substrate adaptor activities > COP1-SPA substrate adaptor subcomplex > component COP1 (3):
MSTRG.13124 MSTRG.14131 MSTRG.14620

Protein homeostasis > ubiquitin-proteasome system > ubiquitin-fold protein conjugation > Cullin-based ubiquitylation complexes > CUL4-DDB1 E3 ubiquitin ligase complexes > substrate adaptor activities > COP1-SPA substrate adaptor subcomplex > regulator component SPA (4):
MSTRG.6835, MSTRG.13873, MSTRG.1821, MSTRG.12907
